L-serine biosynthesis in Amycolatopsis thermoflava

Class: Amino-acid biosynthesis. Proteins placed by automatic annotation (unreviewed entries).

Sub-pathway: L-serine from 3-phospho-D-glycerate
Step 1 of 3: phosphoglycerate dehydrogenase (EC 1.1.1.95); 2-oxoglutarate reductase (EC 1.1.1.399). Genes: EDD35_1920 (A0A3N2GSH2)
  (2R)-3-phosphoglycerate + NAD(+) = 3-phosphooxypyruvate + NADH + H(+) [RHEA:12641]
  (R)-2-hydroxyglutarate + NAD(+) = 2-oxoglutarate + NADH + H(+) [RHEA:49612]
Step 2 of 3: phosphoserine transaminase (EC 2.6.1.52). Genes: serC (EDD35_4212, A0A3N2GYT3)
  O-phospho-L-serine + 2-oxoglutarate = 3-phosphooxypyruvate + L-glutamate [RHEA:14329]
  4-(phosphooxy)-L-threonine + 2-oxoglutarate = (R)-3-hydroxy-2-oxo-4-phosphooxybutanoate + L-glutamate [RHEA:16573]
Step 3 of 3: phosphoserine phosphatase (EC 3.1.3.3). Genes: EDD35_2031 (A0A3N2GST5)
  O-phospho-L-serine + H2O = L-serine + phosphate [RHEA:21208]
  O-phospho-D-serine + H2O = D-serine + phosphate [RHEA:24873]
